Organism: Nocardioides albertanoniae. Proteins placed by automatic annotation (unreviewed entries).

Sub-pathway: L-valine from pyruvate
Step 1 of 4: acetolactate synthase (EC 2.2.1.6). Genes: FB381_3424 (A0A543AA87), FB381_3425 (A0A543AAA8)
  2 pyruvate + H(+) = (2S)-2-acetolactate + CO2 [RHEA:25249]
Step 2 of 4: ketol-acid reductoisomerase (NADP(+)) (EC 1.1.1.86); ketol-acid reductoisomerase [NAD(P)(+)] (EC 1.1.1.383). Genes: ilvC (FB381_3423, A0A543AA84)
  (2R)-2,3-dihydroxy-3-methylbutanoate + NADP(+) = (2S)-2-acetolactate + NADPH + H(+) [RHEA:22068]
  (2R,3R)-2,3-dihydroxy-3-methylpentanoate + NADP(+) = (S)-2-ethyl-2-hydroxy-3-oxobutanoate + NADPH + H(+) [RHEA:13493]
Step 3 of 4: dihydroxy-acid dehydratase (EC 4.2.1.9). Genes: ilvD (FB381_3433, A0A543AA92)
  (2R,3R)-2,3-dihydroxy-3-methylpentanoate = (S)-3-methyl-2-oxopentanoate + H2O [RHEA:27694]
  (2R)-2,3-dihydroxy-3-methylbutanoate = 3-methyl-2-oxobutanoate + H2O [RHEA:24809]
Step 4 of 4: branched-chain-amino-acid transaminase (EC 2.6.1.42). Genes: FB381_3413 (A0A543AA72)
  L-leucine + 2-oxoglutarate = 4-methyl-2-oxopentanoate + L-glutamate [RHEA:18321]
  L-isoleucine + 2-oxoglutarate = (S)-3-methyl-2-oxopentanoate + L-glutamate [RHEA:24801]
  L-valine + 2-oxoglutarate = 3-methyl-2-oxobutanoate + L-glutamate [RHEA:24813]

Pathway: L-valine biosynthesis (amino-acid biosynthesis) in Nocardioides albertanoniae.
